N-acetylneuraminate degradation in Rhodothermus marinus DSM 4252

Class: Amino-sugar metabolism. Proteins placed by automatic annotation (unreviewed entries).

Sub-pathway: D-fructose 6-phosphate from N-acetylneuraminate
Step 5 of 5: glucosamine-6-phosphate deaminase (EC 3.5.99.6). Genes: nagB (Rmar_2077, D0MD46), nagB (Rmar_1219, D0MI01)
  alpha-D-glucosamine 6-phosphate + H2O = beta-D-fructose 6-phosphate + NH4(+) [RHEA:12172]
